LPS lipid A biosynthesis in Hymenobacter taeanensis

Class: Bacterial outer membrane biogenesis. Proteins placed by automatic annotation (unreviewed entries).

Member: UDP-3-O-(3-hydroxymyristoyl)glucosamine N-acyltransferase (EC 2.3.1.191). Genes: lpxD (HMJ29_16560, A0A6M6BLW8)
  a UDP-3-O-[(3R)-3-hydroxyacyl]-alpha-D-glucosamine + a (3R)-hydroxyacyl-[ACP] = a UDP-2-N,3-O-bis[(3R)-3-hydroxyacyl]-alpha-D-glucosamine + holo-[ACP] + H(+) [RHEA:53836]
